Pantothenate and CoA biosynthesis in Paenalcaligenes suwonensis
Subsystem of 1202713.3 (emmamglass/ProbioticsAndWomensHealth), a genome-scale metabolic model of Paenalcaligenes suwonensis. It holds 15 reactions and 25 genes.
The model file names no subsystems; reactions are grouped by the subsystem or pathway that their identifiers have in BiGG, VMH, KEGG or MetaCyc, so a group may be only a fragment of its pathway.
Gene identifiers with a prefix, such as ahm:TL08_17625, appear to be sequence matches in KEGG and can belong to other species.

1. CoA:apo-[acyl-carrier-protein] pantetheinephosphotransferase (rxn06023_c), EC 2.7.8.-, 2.7.8.7
   apo-ACP + CoA <=> ACP + Adenosine 3-5-bisphosphate  (cytosol)
   Genes: ahm:TL08_17625 or phn:PAEH1_04415 or ahg:AHOG_18560 or phn:PAEH1_09590 or nci:NCTC10296_00707

2. Acetolactate Synthase (rxn33164_c), EC 2.2.1.6
   2 Pyruvate + H+ => ALCTT + CO2  (cytosol)
   Genes: phn:PAEH1_05450 or rub:GBA63_11955 or phn:PAEH1_03460 or put:PT7_2038 or afa:UZ73_02785 or afa:UZ73_03700 or hmd:CTT34_15825 or pspg:AK823_06785

3. 2,3-Dihydroxy-3-Methylbutanoate:Nadp+ Oxidoreductase (Isomerizing) (rxn33637_c), EC 1.1.1.86
   NADPH + H+ + ALCTT <=> NADP + 2,3-Dihydroxy-isovalerate  (cytosol)
   Genes: afa:UZ73_03690

4. 2,3-Dihydroxy-3-methylbutanoate hydro-lyase (rxn32553_c), EC 4.2.1.9
   2,3-Dihydroxy-isovalerate => H2O + 3-Methyl-2-oxobutanoate  (cytosol)
   Genes: put:PT7_2625 or phn:PAEH1_10525

5. 3-CH3-2-OXOBUTANOATE-OH-CH3-XFER-RXN (rxn30578_c), EC 2.1.2.11
   H2O + 3-Methyl-2-oxobutanoate + 5-10-Methylenetetrahydrofolate <=> 2-Dehydropantoate + Tetrahydrofolate  (cytosol)
   Genes: phn:PAEH1_07560

6. (R)-Pantoate:NADP+ 2-oxidoreductase (rxn37906_c), EC 1.1.1.169
   NADP + Pantoate <=> NADPH + H+ + 2-Dehydropantoate  (cytosol)
   Genes: ddf:DEFDS_2126 or kgy:EHF36_09680

7. ATP:pantothenate 4'-phosphotransferase (rxn02128_c), EC 2.7.1.33, 2.7.1.34
   Pantetheine + ATP <=> Phosphopantetheine + ADP + H+  (cytosol)
   Genes: axo:NH44784_023861

8. Pantetheine-Phosphate Adenylyltransferase (rxn32643_c), EC 2.7.7.3
   ATP + Phosphopantetheine => PPi + Dephospho-CoA  (cytosol)
   Genes: put:PT7_3622

9. Dephospho-Coa Kinase (rxn33067_c), EC 2.7.1.24
   Dephospho-CoA + ATP => ADP + CoA + H+  (cytosol)
   Genes: svi:Svir_25920 or btrm:SAMEA390648700789

10. Dephospho-CoA nucleotidohydrolase (rxn02176_c), EC 3.6.1.9
   H2O + Dephospho-CoA <=> AMP + 2 H+ + Phosphopantetheine  (cytosol)
   Genes: hco:LOKO_01610

11. ATP:pantothenate 4'-phosphotransferase (rxn03047_c), EC 2.7.1.33
   N-Pantothenoylcysteine + ATP <=> ADP + H+ + (R)-4'-Phosphopantothenoyl-L-cysteine  (cytosol)
   Genes: axo:NH44784_023861

12. N-[(R)-4'-Phosphopantothenoyl]-L-cysteine carboxy-lyase (rxn02341_c), EC 4.1.1.36
   (R)-4'-Phosphopantothenoyl-L-cysteine + H+ => Phosphopantetheine + CO2  (cytosol)
   Genes: afa:UZ73_16720

13. ATP:pantothenate 4-phosphotransferase (R03018_c)
   H2O [cytosol] + ATP [cytosol] + PAN [extracellular] => ADP [cytosol] + Phosphate [cytosol] + H+ [cytosol] + PAN [cytosol]

14. ATP:pantothenate 4'-phosphotransferase (rxn12510_c), EC 2.7.1.33
   ATP + PAN <=> ADP + H+ + 4-phosphopantothenate  (cytosol)
   Genes: axo:NH44784_023861

15. (R)-4'-Phosphopantothenate:L-Cysteine Ligase (rxn09177_c), EC 6.3.2.5
   4-phosphopantothenate + CTP + L-Cysteine => PPi + CMP + 2 H+ + (R)-4'-Phosphopantothenoyl-L-cysteine  (cytosol)
   Genes: afa:UZ73_16720